1499973.35 (emmamglass/ProbioticsAndWomensHealth): Pentose phosphate pathway
Organism: Escherichia marmotae
21 reactions and 48 genes.
The model file names no subsystems; reactions are grouped by the subsystem or pathway that their identifiers have in BiGG, VMH, KEGG or MetaCyc, so a group may be only a fragment of its pathway.
Identifiers like pvg:CRN77_11395 are KEGG genes, often of other species, which seem to stand in for this genome's matching genes.

1. Ribokinase (rxn33469_c), EC 2.7.1.15
   D-Ribose + ATP <=> ADP + H+ + ribose-5-phosphate  (cytosol)
   Genes: pvg:CRN77_11395 or mbj:KQ51_01759 or ecg:E2348C_0066 or ecp:ECP_3952 or pseh:XF36_05340 or rle:pRL120009 or vga:BSQ33_03655 or sera:Ser39006_001455 or sera:Ser39006_000710 or dzc:W909_18640

2. 5-phosphoribose pyrophosphorylase (rxn38273_c), EC 2.7.6.1
   ATP + ribose-5-phosphate <=> AMP + H+ + PRPP  (cytosol)
   Genes: teq:TEQUI_0949 or ema:C1192_06095

3. 5-phosphoribose isomerase (rxn38284_c), EC 5.3.1.6
   ribose-5-phosphate <=> D-Ribulose5-phosphate  (cytosol)
   Genes: pcay:FRD00_24375 or eco:b4090 or hor:Hore_17930 or ema:C1192_21045

4. Erythrose-4-Phosphate Epimerase (rxn28146_c), EC 5.1.3.1
   D-Ribulose5-phosphate <=> D-Xylulose5-phosphate  (cytosol)
   Genes: eco:b3386

5. Transketolase (rxn34273_c), EC 2.2.1.1
   D-Xylulose5-phosphate + alpha-D-Ribose 5-phosphate <=> Glyceraldehyde3-phosphate + Sedoheptulose7-phosphate  (cytosol)
   Genes: ema:C1192_00400 or ema:C1192_20890 or apv:Apar_0129 or ema:C1192_23155 or ema:C1192_00395

6. Transaldolase (rxn33318_c), EC 2.2.1.2
   Glyceraldehyde3-phosphate + Sedoheptulose7-phosphate <=> D-fructose-6-phosphate + D-Erythrose4-phosphate  (cytosol)
   Genes: lia:JL58_14465 or cthm:CFE_0318 or ema:C1192_12915 or ema:C1192_23160

7. D-Fructose 6-phosphate:D-glyceraldehyde-3-phosphate glycolaldehyde transferase (rxn27536_c), EC 2.2.1.1
   D-Xylulose5-phosphate + D-Erythrose4-phosphate <=> Glyceraldehyde3-phosphate + 6-O-phosphonato-beta-D-fructofuranose  (cytosol)
   Genes: ema:C1192_00400 or ema:C1192_20890 or apv:Apar_0129 or ema:C1192_23155 or ema:C1192_00395

8. 2-Dehydro-3-Deoxy-D-Gluconate-6-Phosphate D-Glyceraldehyde-3-Phosphate-Lyase (rxn03884_c), EC 4.1.2.-, 4.1.2.14
   2-Keto-3-deoxy-6-phosphogluconate <=> Pyruvate + Glyceraldehyde3-phosphate  (cytosol)
   Genes: ema:C1192_06330

9. 2-Deoxy-D-Ribose-5-Phosphate Acetaldehyde-Lyase (D-Glyceraldehyde-3-Phosphate-Forming) (rxn00784_c), EC 4.1.2.4
   deoxyribose-5-phosphate <=> Acetaldehyde + Glyceraldehyde3-phosphate  (cytosol)
   Genes: tid:Thein_0176 or ece:Z5983

10. Phosphogluconate Dehydrogenase (Decarboxylating) (rxn38009_c), EC 1.1.1.351, 1.1.1.44
   NADP + 6-Phospho-D-gluconate <=> NADPH + CO2 + D-Ribulose5-phosphate  (cytosol)
   Genes: snu:SPNA45_01674 or mkr:MKOR_00050 or eco:b2029

11. ATP:(R)-glycerate 2-phosphotransferase (rxn27876_c), EC 2.7.1.-, 2.7.1.165, 2.7.1.31
   Glycerate + ATP <=> 2-Phospho-D-glycerate + ADP + H+  (cytosol)
   Genes: ema:C1192_10000 or eln:NRG857_21860 or ema:C1192_19975

12. Phosphoglucomutase (rxn34262_c), EC 5.4.2.2, 5.4.2.7
   Ribose 1-phosphate <=> alpha-D-Ribose 5-phosphate  (cytosol)
   Genes: ema:C1192_14735 or ema:C1192_09270 or ecp:ECP_4767 or scou:SCORR_v1c07590

13. 2-Deoxy-D-ribose 1-phosphate 1,5-phosphomutase (rxn01986_c), EC 5.4.2.7
   deoxyribose-1-phosphate <=> deoxyribose-5-phosphate  (cytosol)
   Genes: ema:C1192_14735 or ecp:ECP_4767

14. Deoxyribokinase (rxn01987_c), EC 2.7.1.15
   deoxyribose-5-phosphate + ADP + H+ <=> Thyminose + ATP  (cytosol)
   Genes: pvg:CRN77_11395 or mbj:KQ51_01759 or ecg:E2348C_0066 or ecp:ECP_3952 or pseh:XF36_05340 or rle:pRL120009 or vga:BSQ33_03655 or sera:Ser39006_001455 or sera:Ser39006_000710 or dzc:W909_18640

15. ATP:2-dehydro-3-deoxy-D-gluconate 6-phosphotransferase (rxn15220_c), EC 2.7.1.45
   2-keto-3-deoxygluconate + ATP <=> ADP + H+ + 2-Dehydro-3-deoxy-D-galactonate 6-phosphate  (cytosol)
   Genes: ema:C1192_15600

16. Gluconokinase (rxn34226_c), EC 2.7.1.12
   GLCN + ATP <=> 6-Phospho-D-gluconate + ADP + H+  (cytosol)
   Genes: pmk:MDS_2677 or eco:b3437

17. 6-Phosphogluconolactonase (rxn19018_c), EC 3.1.1.31
   6-phospho-D-glucono-1-5-lactone + H2O <=> H+ + 6-Phospho-D-gluconate  (cytosol)
   Genes: eco:b0767

18. 6-Phospho-D-gluconate hydro-lyase(2-dehydro-3-deoxy-6-phospho-D-gluconate-forming) (rxn15296_c), EC 4.2.1.12
   6-Phospho-D-gluconate => H2O + 2-Dehydro-3-deoxy-D-galactonate 6-phosphate  (cytosol)
   Genes: ema:C1192_06335

19. D-glucose:ubiquinone oxidoreductase (rxn15633_c), EC 1.1.5.2
   Q + ALPHA-D-GLUCOSE <=> Gluconolactone + QH2  (cytosol)
   Genes: hma:pNG7073 or ema:C1192_12340

20. D-Gluconate:Nadp+ 2-Oxidoreductase (rxn01277_c), EC 1.1.1.215
   NADP + GLCN <=> 2-Dehydro-D-gluconate + NADPH + H+  (cytosol)
   Genes: ema:C1192_15795

21. 6-phosphoglucose dehydrogenase (rxn38115_c), EC 1.1.1.49
   NADP + beta-D-Glucose 6-phosphate <=> NADPH + H+ + 6-phospho-D-glucono-1-5-lactone  (cytosol)
   Genes: ema:C1192_06340